Trehalose biosynthesis in Actinomarinicola tropica

Class: Glycan biosynthesis. Proteins placed by automatic annotation (unreviewed entries).

Member: trehalose-phosphatase (EC 3.1.3.12). Genes: otsB (GH723_10050, A0A5Q2RF12)
  alpha,alpha-trehalose 6-phosphate + H2O = alpha,alpha-trehalose + phosphate [RHEA:23420]
Other members. Genes: treZ (GH723_15020, A0A5Q2RMY4)
